L-proline degradation into L-glutamate in Sulfobacillus thermosulfidooxidans DSM 9293

Class: Amino-acid degradation. Proteins placed by automatic annotation (unreviewed entries).

Sub-pathway: L-glutamate from L-proline
Step 1 of 2: proline dehydrogenase (EC 1.5.5.2). Genes: SAMN00768000_0783 (A0A1W1WAS3)
  L-proline + a quinone = (S)-1-pyrroline-5-carboxylate + a quinol + H(+) [RHEA:23784]
